IMP biosynthesis via salvage pathway in Leucobacter chromiiresistens

Class: Purine metabolism. Proteins placed by automatic annotation (unreviewed entries).

Sub-pathway: IMP from hypoxanthine
Step 1 of 1: hypoxanthine phosphoribosyltransferase (EC 2.4.2.8). Genes: NS354_11870 (A0A147EBV2)
  IMP + diphosphate = hypoxanthine + 5-phospho-alpha-D-ribose 1-diphosphate [RHEA:17973]
  GMP + diphosphate = guanine + 5-phospho-alpha-D-ribose 1-diphosphate [RHEA:25424]
